Carbohydrate metabolism > sucrose metabolism > degradation
Solanum lycopersicum, MapMan bin assignment (MapMan store resource 539)

Identifier: 3.1.4
Parent bin: Carbohydrate metabolism > sucrose metabolism
Child terms with annotated genes: Carbohydrate metabolism > sucrose metabolism > degradation > invertase activities (22); Carbohydrate metabolism > sucrose metabolism > degradation > sucrose synthase (6); Carbohydrate metabolism > sucrose metabolism > degradation > hexokinase (6); Carbohydrate metabolism > sucrose metabolism > degradation > fructose kinase (5)

Carbohydrate metabolism > sucrose metabolism > degradation > invertase activities (22):
- LOC101251950 (alkaline/neutral invertase E, chloroplastic)
- Solyc03g083910
- LOC101253328 (probable alkaline/neutral invertase B)
- LIN8 (invertase 8)
- LOC101243688 (cell wall / vacuolar inhibitor of fructosidase 1-like)
- LOC101264195 (beta-fructofuranosidase, insoluble isoenzyme CWINV1)
- LOC100134879 (probable alkaline/neutral invertase D)
- LIN7 (cell-wall invertase)
- LOC101254703 (probable alkaline/neutral invertase D)
- LOC101268695 (beta-fructofuranosidase, insoluble isoenzyme CWINV3-like)
- Solyc10g085650
- LOC101248735 (neutral/alkaline invertase 3, chloroplastic)
- CIF1 (cell wall invertase inhibitor)
- Wiv-1 (acid invertase)
- LOC101255835 (alkaline/neutral invertase A, mitochondrial)
- Solyc09g010080
- VIF (vacuolar invertase inhibitor)
- Solyc10g085640
- lin9 (invertase)
- LOC101252138 (probable alkaline/neutral invertase D)
- LOC101246884 (cell wall / vacuolar inhibitor of fructosidase 2)
- Solyc10g085360

Carbohydrate metabolism > sucrose metabolism > degradation > sucrose synthase (6):
- LOC543961 (sucrose synthase)
- SUS4 (sucrose synthase)
- LOC101255377 (sucrose synthase 5-like)
- LOC101267720 (sucrose synthase-like)
- sus3 (sucrose synthase)
- Solyc02g081300

Carbohydrate metabolism > sucrose metabolism > degradation > hexokinase (6):
- LOC101256649 (hexokinase-3-like)
- HXK4 (plastidic hexokinase)
- LOC101249034 (probable hexokinase-like 2 protein)
- Solyc12g008510
- Hxk2 (hexokinase)
- hxk1 (hexokinase)

Carbohydrate metabolism > sucrose metabolism > degradation > fructose kinase (5):
Frk1, FRK2, FRK3, FRK4, LOC101261091
